Cell wall organisation > cutin and suberin > export > suberin/cutin lipid exporter (DSO)
Gossypium hirsutum, MapMan bin assignment (PLAZA 5.0)

Identifier: 21.9.4.1
Parent bin: Cell wall organisation > cutin and suberin > export

Genes assigned to this bin (4):
- Gohir.D02G119900
- Gohir.A03G091500
- Gohir.D07G064800
- Gohir.A07G060100
